FMN biosynthesis in Fontimonas thermophila

Class: Cofactor biosynthesis. Proteins placed by automatic annotation (unreviewed entries).

Sub-pathway: FMN from riboflavin (ATP route)
Step 1 of 1: riboflavin kinase (EC 2.7.1.26); FAD synthase (EC 2.7.7.2). Genes: SAMN04488120_11920 (A0A1I2KMH9)
  riboflavin + ATP = FMN + ADP + H(+) [RHEA:14357]
  FMN + ATP + H(+) = FAD + diphosphate [RHEA:17237]
